# Cell division > DNA replication > elongation > DNA-tracking platform > PCNA sliding clamp loader complex > component RFC3

Organism: Marchantia polymorpha
Source: MapMan bin assignment (MapMan store resource 538)

Genes assigned to this bin (1):
- mapoly0170s0033

Identifier: 13.1.3.4.2.3
Parent bin: Cell division > DNA replication > elongation > DNA-tracking platform > PCNA sliding clamp loader complex
